MapMan bin: Nutrient uptake > metal homeostasis > iron > regulation > iron uptake regulator (FIT)
Species: Gossypium hirsutum
Database: MapMan bin assignment (PLAZA 5.0)
Identifier: 25.4.2.1.5
Parent bin: Nutrient uptake > metal homeostasis > iron > regulation

Genes assigned to this bin (4):
Gohir.D09G088575, Gohir.A09G088800, Gohir.A05G087000, Gohir.D05G088200
